Regulon: MDP0000601420 targets (part 1 of 2)
Species: Malus domestica
Database: PlantRegMap
Method: promoter scan with the factor's binding motif, no further support

Genes with the motif in their promoter (2836):
MDP0000317007, MDP0000291489, MDP0000203294, MDP0000136180, MDP0000316664, MDP0000297926, MDP0000243498, MDP0000359974, MDP0000436064, MDP0000261749, MDP0000706981, MDP0000156211, MDP0000303453, MDP0000225397, MDP0000269963, MDP0000934381, MDP0000230369, MDP0000795376, MDP0000333313, MDP0000173546, MDP0000304346, MDP0000271694, MDP0000239503, MDP0000208445, MDP0000268969,
MDP0000499733, MDP0000141448, MDP0000182510, MDP0000937443, MDP0000228733, MDP0000382746, MDP0000428224, MDP0000779202, MDP0000707133, MDP0000292007, MDP0000764262, MDP0000535146, MDP0000127549, MDP0000289400, MDP0000268101, MDP0000177892, MDP0000218503, MDP0000149730, MDP0000184119, MDP0000329597, MDP0000218868, MDP0000510604, MDP0000125300, MDP0000038100, MDP0000225179,
MDP0000265760, MDP0000758053, MDP0000240832, MDP0000320119, MDP0000245208, MDP0000800299, MDP0000164872, MDP0000521416, MDP0000805895, MDP0000265633, MDP0000806017, MDP0000827219, MDP0000052541, MDP0000125554, MDP0000822226, MDP0000161033, MDP0000363287, MDP0000201988, MDP0000180224, MDP0000257385, MDP0000138487, MDP0000383043, MDP0000145217, MDP0000860563, MDP0000160065,
MDP0000287753, MDP0000174859, MDP0000781136, MDP0000165998, MDP0000347147, MDP0000201628, MDP0000774366, MDP0000245723, MDP0000294531, MDP0000244424, MDP0000216726, MDP0000495595, MDP0000684831, MDP0000795345, MDP0000277460, MDP0000744418, MDP0000818542, MDP0000299959, MDP0000280947, MDP0000617356, MDP0000773481, MDP0000212628, MDP0000165587, MDP0000739959, MDP0000273159,
MDP0000338511, MDP0000160246, MDP0000269939, MDP0000760318, MDP0000153354, MDP0000917175, MDP0000319573, MDP0000266029, MDP0000297438, MDP0000186074, MDP0000266669, MDP0000607529, MDP0000176312, MDP0000263006, MDP0000209261, MDP0000232195, MDP0000261323, MDP0000293971, MDP0000221160, MDP0000221455, MDP0000216267, MDP0000334635, MDP0000693678, MDP0000785438, MDP0000309916,
MDP0000124829, MDP0000205176, MDP0000274812, MDP0000359607, MDP0000755796, MDP0000062066, MDP0000356560, MDP0000442105, MDP0000139126, MDP0000208469, MDP0000279463, MDP0000119386, MDP0000362071, MDP0000839828, MDP0000134742, MDP0000815292, MDP0000268300, MDP0000220526, MDP0000473844, MDP0000804928, MDP0000773485, MDP0000240828, MDP0000137627, MDP0000603582, MDP0000352079,
MDP0000277836, MDP0000315061, MDP0000853832, MDP0000215030, MDP0000320808, MDP0000264884, MDP0000279462, MDP0000488395, MDP0000398831, MDP0000620990, MDP0000274749, MDP0000382436, MDP0000540357, MDP0000676815, MDP0000144957, MDP0000173816, MDP0000386705, MDP0000225163, MDP0000547806, MDP0000385305, MDP0000135482, MDP0000775949, MDP0000440147, MDP0000152599, MDP0000621181,
MDP0000228329, MDP0000169603, MDP0000266773, MDP0000134732, MDP0000420392, MDP0000651801, MDP0000279487, MDP0000289397, MDP0000771693, MDP0000218802, MDP0000235548, MDP0000242368, MDP0000277992, MDP0000208611, MDP0000220242, MDP0000138246, MDP0000389544, MDP0000264843, MDP0000244595, MDP0000264686, MDP0000438753, MDP0000212948, MDP0000259511, MDP0000285569, MDP0000951881,
MDP0000207192, MDP0000363904, MDP0000622241, MDP0000235938, MDP0000154566, MDP0000278375, MDP0000168270, MDP0000426372, MDP0000274409, MDP0000176484, MDP0000915947, MDP0000239727, MDP0000566066, MDP0000140831, MDP0000865414, MDP0000797616, MDP0000307685, MDP0000710281, MDP0000174692, MDP0000251205, MDP0000446835, MDP0000196818, MDP0000272235, MDP0000926385, MDP0000273495,
MDP0000195257, MDP0000296799, MDP0000525626, MDP0000147448, MDP0000713000, MDP0000147301, MDP0000189234, MDP0000155685, MDP0000311349, MDP0000518858, MDP0000129316, MDP0000180879, MDP0000366256, MDP0000193311, MDP0000168547, MDP0000288840, MDP0000853845, MDP0000228755, MDP0000364491, MDP0000312979, MDP0000173911, MDP0000294868, MDP0000228898, MDP0000128161, MDP0000122651,
MDP0000781188, MDP0000258717, MDP0000182472, MDP0000221795, MDP0000149791, MDP0000208207, MDP0000154128, MDP0000170238, MDP0000212310, MDP0000291088, MDP0000159961, MDP0000306837, MDP0000230093, MDP0000315733, MDP0000278575, MDP0000135262, MDP0000276141, MDP0000925092, MDP0000279087, MDP0000192092, MDP0000017200, MDP0000808264, MDP0000718763, MDP0000336112, MDP0000255481,
MDP0000149527, MDP0000884055, MDP0000266817, MDP0000515652, MDP0000132990, MDP0000128214, MDP0000314078, MDP0000352616, MDP0000573178, MDP0000258904, MDP0000236352, MDP0000199665, MDP0000222975, MDP0000049282, MDP0000252300, MDP0000392495, MDP0000197812, MDP0000716032, MDP0000124220, MDP0000130537, MDP0000134805, MDP0000239011, MDP0000709523, MDP0000187088, MDP0000142734,
MDP0000526341, MDP0000232344, MDP0000795821, MDP0000723923, MDP0000271048, MDP0000920410, MDP0000290635, MDP0000316685, MDP0000498229, MDP0000260963, MDP0000462818, MDP0000593382, MDP0000216159, MDP0000205540, MDP0000581920, MDP0000217633, MDP0000156145, MDP0000586842, MDP0000300629, MDP0000700383, MDP0000267350, MDP0000456083, MDP0000864669, MDP0000185364, MDP0000172558,
MDP0000862491, MDP0000319520, MDP0000139807, MDP0000156869, MDP0000234292, MDP0000343018, MDP0000303971, MDP0000313716, MDP0000297215, MDP0000723275, MDP0000749099, MDP0000189635, MDP0000271322, MDP0000585976, MDP0000248778, MDP0000275123, MDP0000231982, MDP0000251447, MDP0000174128, MDP0000909991, MDP0000423485, MDP0000511061, MDP0000852271, MDP0000242219, MDP0000209590,
MDP0000223686, MDP0000874828, MDP0000651685, MDP0000131213, MDP0000257522, MDP0000128263, MDP0000499467, MDP0000234838, MDP0000222170, MDP0000277280, MDP0000120224, MDP0000276763, MDP0000487229, MDP0000222463, MDP0000273828, MDP0000205688, MDP0000881736, MDP0000126850, MDP0000213487, MDP0000760282, MDP0000120683, MDP0000307857, MDP0000246572, MDP0000313382, MDP0000252421,
MDP0000201258, MDP0000130060, MDP0000172451, MDP0000142174, MDP0000206737, MDP0000699542, MDP0000238720, MDP0000292892, MDP0000153230, MDP0000716501, MDP0000187392, MDP0000241380, MDP0000870406, MDP0000322576, MDP0000176096, MDP0000297861, MDP0000302216, MDP0000601491, MDP0000187272, MDP0000255503, MDP0000262687, MDP0000439076, MDP0000308403, MDP0000289488, MDP0000697945,
MDP0000322073, MDP0000313133, MDP0000332650, MDP0000840209, MDP0000350816, MDP0000132261, MDP0000287739, MDP0000296604, MDP0000129460, MDP0000289241, MDP0000287984, MDP0000948983, MDP0000319947, MDP0000314547, MDP0000226125, MDP0000313594, MDP0000845743, MDP0000229018, MDP0000354172, MDP0000180090, MDP0000177648, MDP0000184424, MDP0000728433, MDP0000948307, MDP0000155181,
MDP0000245343, MDP0000693014, MDP0000244793, MDP0000133203, MDP0000304827, MDP0000216225, MDP0000298335, MDP0000164177, MDP0000170512, MDP0000355385, MDP0000265007, MDP0000199009, MDP0000296668, MDP0000258604, MDP0000155847, MDP0000813361, MDP0000209190, MDP0000319124, MDP0000656929, MDP0000199084, MDP0000898327, MDP0000218814, MDP0000208975, MDP0000207829, MDP0000675452,
MDP0000252036, MDP0000287029, MDP0000474724, MDP0000933163, MDP0000285793, MDP0000213572, MDP0000178575, MDP0000122913, MDP0000437365, MDP0000319708, MDP0000321891, MDP0000184970, MDP0000132641, MDP0000169843, MDP0000312563, MDP0000854001, MDP0000196490, MDP0000052862, MDP0000134828, MDP0000579643, MDP0000155725, MDP0000309933, MDP0000312610, MDP0000244576, MDP0000295739,
MDP0000359079, MDP0000753946, MDP0000638242, MDP0000306801, MDP0000299983, MDP0000356539, MDP0000322567, MDP0000208082, MDP0000763693, MDP0000166936, MDP0000679810, MDP0000237124, MDP0000295063, MDP0000337138, MDP0000251966, MDP0000567003, MDP0000823039, MDP0000221563, MDP0000714740, MDP0000291147, MDP0000155715, MDP0000272619, MDP0000194001, MDP0000238779, MDP0000399807,
MDP0000189778, MDP0000442914, MDP0000310038, MDP0000210726, MDP0000708692, MDP0000184518, MDP0000245257, MDP0000381510, MDP0000329552, MDP0000280609, MDP0000878094, MDP0000949017, MDP0000193159, MDP0000190839, MDP0000386840, MDP0000328534, MDP0000740503, MDP0000303567, MDP0000127150, MDP0000161220, MDP0000653877, MDP0000233037, MDP0000271086, MDP0000340653, MDP0000321147,
MDP0000495592, MDP0000240631, MDP0000176743, MDP0000170167, MDP0000206172, MDP0000415408, MDP0000345918, MDP0000718544, MDP0000205769, MDP0000939414, MDP0000152049, MDP0000135735, MDP0000297641, MDP0000457389, MDP0000164478, MDP0000232797, MDP0000149352, MDP0000659695, MDP0000171753, MDP0000153552, MDP0000665272, MDP0000186590, MDP0000673917, MDP0000167955, MDP0000150085,
MDP0000542989, MDP0000226279, MDP0000317906, MDP0000826832, MDP0000170841, MDP0000597767, MDP0000302250, MDP0000283466, MDP0000300058, MDP0000125282, MDP0000773526, MDP0000137744, MDP0000281120, MDP0000123923, MDP0000293686, MDP0000240165, MDP0000203779, MDP0000268304, MDP0000257840, MDP0000155374, MDP0000177018, MDP0000169216, MDP0000133340, MDP0000241771, MDP0000683044,
MDP0000208090, MDP0000252025, MDP0000139048, MDP0000312449, MDP0000304472, MDP0000119406, MDP0000129445, MDP0000188162, MDP0000302701, MDP0000255821, MDP0000287520, MDP0000247502, MDP0000145097, MDP0000582958, MDP0000616695, MDP0000330776, MDP0000171231, MDP0000755280, MDP0000237097, MDP0000141494, MDP0000125576, MDP0000928193, MDP0000291733, MDP0000293898, MDP0000908448,
MDP0000125950, MDP0000315378, MDP0000202656, MDP0000163465, MDP0000233921, MDP0000418416, MDP0000206820, MDP0000373890, MDP0000288291, MDP0000234032, MDP0000346394, MDP0000414018, MDP0000302103, MDP0000251568, MDP0000186872, MDP0000138489, MDP0000319377, MDP0000209022, MDP0000147470, MDP0000140042, MDP0000309268, MDP0000193449, MDP0000301243, MDP0000242205, MDP0000635624,
MDP0000870970, MDP0000283225, MDP0000652155, MDP0000321670, MDP0000092936, MDP0000122193, MDP0000543718, MDP0000122923, MDP0000173874, MDP0000285628, MDP0000183814, MDP0000241023, MDP0000304867, MDP0000253886, MDP0000158895, MDP0000349479, MDP0000139989, MDP0000880313, MDP0000168538, MDP0000332596, MDP0000157771, MDP0000305086, MDP0000186233, MDP0000123817, MDP0000366577,
MDP0000247193, MDP0000178038, MDP0000219148, MDP0000164441, MDP0000135567, MDP0000534723, MDP0000809965, MDP0000323611, MDP0000120425, MDP0000376300, MDP0000292029, MDP0000547266, MDP0000271685, MDP0000448457, MDP0000249550, MDP0000303960, MDP0000148832, MDP0000668828, MDP0000591886, MDP0000532342, MDP0000401368, MDP0000207301, MDP0000260531, MDP0000172478, MDP0000259232,
MDP0000357893, MDP0000597525, MDP0000171440, MDP0000268490, MDP0000347812, MDP0000201271, MDP0000266661, MDP0000839035, MDP0000319818, MDP0000405668, MDP0000402214, MDP0000269310, MDP0000311033, MDP0000344050, MDP0000236128, MDP0000172393, MDP0000124420, MDP0000136853, MDP0000261627, MDP0000133202, MDP0000803862, MDP0000172356, MDP0000273398, MDP0000255229, MDP0000178171,
MDP0000164574, MDP0000138900, MDP0000647267, MDP0000194265, MDP0000178440, MDP0000193678, MDP0000355410, MDP0000934869, MDP0000204893, MDP0000315873, MDP0000148493, MDP0000264889, MDP0000223440, MDP0000284275, MDP0000328976, MDP0000314358, MDP0000148985, MDP0000902338, MDP0000231452, MDP0000150310, MDP0000663805, MDP0000124555, MDP0000212002, MDP0000307929, MDP0000232743,
MDP0000703418, MDP0000607933, MDP0000183530, MDP0000196554, MDP0000153068, MDP0000165031, MDP0000321783, MDP0000199052, MDP0000922391, MDP0000252006, MDP0000130920, MDP0000484847, MDP0000311914, MDP0000122571, MDP0000342041, MDP0000332899, MDP0000119722, MDP0000317660, MDP0000120460, MDP0000369148, MDP0000127923, MDP0000840369, MDP0000290090, MDP0000178667, MDP0000128820,
MDP0000308925, MDP0000142446, MDP0000321713, MDP0000171602, MDP0000242662, MDP0000314667, MDP0000475204, MDP0000611654, MDP0000259626, MDP0000216167, MDP0000159240, MDP0000175191, MDP0000333421, MDP0000151331, MDP0000358372, MDP0000278395, MDP0000625459, MDP0000126298, MDP0000180837, MDP0000150525, MDP0000256038, MDP0000130133, MDP0000352813, MDP0000765829, MDP0000178426,
MDP0000575076, MDP0000183046, MDP0000880453, MDP0000161123, MDP0000280685, MDP0000172043, MDP0000295195, MDP0000666415, MDP0000314020, MDP0000138435, MDP0000167195, MDP0000274063, MDP0000322303, MDP0000135711, MDP0000309310, MDP0000257382, MDP0000158790, MDP0000155265, MDP0000127331, MDP0000357832, MDP0000559232, MDP0000561676, MDP0000130926, MDP0000192282, MDP0000125205,
MDP0000440599, MDP0000509190, MDP0000509131, MDP0000690396, MDP0000247970, MDP0000277069, MDP0000244469, MDP0000884702, MDP0000212063, MDP0000196937, MDP0000255796, MDP0000198048, MDP0000140066, MDP0000155746, MDP0000274766, MDP0000191154, MDP0000290120, MDP0000708060, MDP0000191727, MDP0000446340, MDP0000300795, MDP0000322133, MDP0000129387, MDP0000289009, MDP0000480299,
MDP0000185838, MDP0000410378, MDP0000258752, MDP0000392374, MDP0000151952, MDP0000232001, MDP0000250071, MDP0000786039, MDP0000200853, MDP0000277149, MDP0000138115, MDP0000203907, MDP0000320298, MDP0000290099, MDP0000171532, MDP0000197409, MDP0000572242, MDP0000311184, MDP0000191839, MDP0000650624, MDP0000536962, MDP0000716081, MDP0000198514, MDP0000662927, MDP0000195679,
MDP0000121023, MDP0000021756, MDP0000279956, MDP0000507406, MDP0000266215, MDP0000131550, MDP0000577332, MDP0000573722, MDP0000692967, MDP0000606400, MDP0000763865, MDP0000242500, MDP0000127929, MDP0000294594, MDP0000177692, MDP0000271573, MDP0000451038, MDP0000136407, MDP0000581475, MDP0000789719, MDP0000312273, MDP0000306469, MDP0000119275, MDP0000318900, MDP0000136624,
MDP0000308625, MDP0000313925, MDP0000770211, MDP0000945007, MDP0000583704, MDP0000314806, MDP0000835941, MDP0000914447, MDP0000251494, MDP0000128309, MDP0000221643, MDP0000136086, MDP0000061332, MDP0000319120, MDP0000274797, MDP0000320781, MDP0000333266, MDP0000241749, MDP0000127993, MDP0000137993, MDP0000140067, MDP0000261507, MDP0000153987, MDP0000307308, MDP0000691789,
MDP0000494401, MDP0000237580, MDP0000136163, MDP0000150372, MDP0000252969, MDP0000944669, MDP0000303619, MDP0000283022, MDP0000124144, MDP0000134429, MDP0000158821, MDP0000638832, MDP0000175965, MDP0000328060, MDP0000240418, MDP0000360447, MDP0000700517, MDP0000279446, MDP0000822302, MDP0000427251, MDP0000724012, MDP0000125906, MDP0000145423, MDP0000317470, MDP0000183137,
MDP0000179460, MDP0000124781, MDP0000190808, MDP0000649912, MDP0000140550, MDP0000683905, MDP0000284035, MDP0000197840, MDP0000128174, MDP0000268354, MDP0000437485, MDP0000251219, MDP0000731480, MDP0000225491, MDP0000328061, MDP0000277657, MDP0000317408, MDP0000463758, MDP0000134193, MDP0000444791, MDP0000334586, MDP0000219282, MDP0000195781, MDP0000839889, MDP0000722905,
MDP0000174412, MDP0000154944, MDP0000784851, MDP0000225700, MDP0000476035, MDP0000552419, MDP0000593675, MDP0000305371, MDP0000254571, MDP0000044410, MDP0000279102, MDP0000244163, MDP0000190783, MDP0000781028, MDP0000131949, MDP0000189757, MDP0000266474, MDP0000256277, MDP0000134499, MDP0000326720, MDP0000276435, MDP0000236279, MDP0000154982, MDP0000264258, MDP0000602841,
MDP0000729076, MDP0000251992, MDP0000262518, MDP0000292260, MDP0000220160, MDP0000156363, MDP0000353838, MDP0000249740, MDP0000627387, MDP0000126820, MDP0000784969, MDP0000909922, MDP0000302995, MDP0000174161, MDP0000472974, MDP0000300315, MDP0000285209, MDP0000379015, MDP0000054764, MDP0000122273, MDP0000303579, MDP0000190744, MDP0000862046, MDP0000316653, MDP0000416522,
MDP0000330473, MDP0000168308, MDP0000218601, MDP0000341299, MDP0000263230, MDP0000225718, MDP0000325411, MDP0000643284, MDP0000269611, MDP0000139736, MDP0000139392, MDP0000301159, MDP0000266144, MDP0000354793, MDP0000124211, MDP0000127499, MDP0000129361, MDP0000466557, MDP0000358462, MDP0000359528, MDP0000235280, MDP0000408024, MDP0000312397, MDP0000174643, MDP0000121822,
MDP0000417799, MDP0000153205, MDP0000817895, MDP0000258077, MDP0000155349, MDP0000172095, MDP0000336695, MDP0000917758, MDP0000193244, MDP0000139931, MDP0000186860, MDP0000134746, MDP0000177505, MDP0000630691, MDP0000167486, MDP0000910523, MDP0000175988, MDP0000322416, MDP0000902781, MDP0000570344, MDP0000591990, MDP0000851370, MDP0000264835, MDP0000167875, MDP0000741065,
MDP0000887330, MDP0000241335, MDP0000123832, MDP0000197459, MDP0000178079, MDP0000604702, MDP0000269261, MDP0000522743, MDP0000659511, MDP0000235858, MDP0000153157, MDP0000126770, MDP0000132671, MDP0000440829, MDP0000129547, MDP0000175934, MDP0000217885, MDP0000159044, MDP0000227346, MDP0000334744, MDP0000171235, MDP0000266964, MDP0000332597, MDP0000183299, MDP0000294098,
MDP0000271262, MDP0000726516, MDP0000300808, MDP0000518257, MDP0000310288, MDP0000123555, MDP0000296057, MDP0000274035, MDP0000782892, MDP0000596128, MDP0000236701, MDP0000199371, MDP0000436308, MDP0000645105, MDP0000140430, MDP0000254848, MDP0000344936, MDP0000191304, MDP0000173687, MDP0000201174, MDP0000130373, MDP0000906645, MDP0000295518, MDP0000395148, MDP0000250954,
MDP0000372160, MDP0000158598, MDP0000320123, MDP0000199921, MDP0000449389, MDP0000921402, MDP0000303989, MDP0000807487, MDP0000206441, MDP0000264528, MDP0000581116, MDP0000637142, MDP0000713493, MDP0000754445, MDP0000178400, MDP0000134558, MDP0000277883, MDP0000287061, MDP0000312638, MDP0000417755, MDP0000204258, MDP0000161397, MDP0000179306, MDP0000282600, MDP0000131346,
MDP0000384319, MDP0000167354, MDP0000313575, MDP0000194135, MDP0000343940, MDP0000160780, MDP0000270339, MDP0000137911, MDP0000315560, MDP0000323050, MDP0000372904, MDP0000473817, MDP0000127521, MDP0000186016, MDP0000303837, MDP0000207754, MDP0000213971, MDP0000231656, MDP0000149064, MDP0000306278, MDP0000350323, MDP0000206954, MDP0000149372, MDP0000227450, MDP0000321050,
MDP0000679173, MDP0000355395, MDP0000191009, MDP0000242583, MDP0000455019, MDP0000352666, MDP0000240390, MDP0000306169, MDP0000645828, MDP0000555985, MDP0000362600, MDP0000194613, MDP0000197773, MDP0000180376, MDP0000251923, MDP0000161846, MDP0000420675, MDP0000320544, MDP0000226045, MDP0000253298, MDP0000532243, MDP0000867280, MDP0000249348, MDP0000252050, MDP0000156658,
MDP0000215583, MDP0000368468, MDP0000188118, MDP0000133198, MDP0000260557, MDP0000274606, MDP0000169044, MDP0000205725, MDP0000219273, MDP0000181718, MDP0000221602, MDP0000708928, MDP0000652348, MDP0000240324, MDP0000131323, MDP0000153023, MDP0000420812, MDP0000491898, MDP0000315417, MDP0000273727, MDP0000256650, MDP0000221973, MDP0000130704, MDP0000277584, MDP0000433937,
MDP0000316328, MDP0000224219, MDP0000134868, MDP0000893481, MDP0000285813, MDP0000858265, MDP0000213445, MDP0000174282, MDP0000390657, MDP0000343280, MDP0000131695, MDP0000156134, MDP0000227826, MDP0000295189, MDP0000386738, MDP0000748570, MDP0000191844, MDP0000221463, MDP0000236878, MDP0000320696, MDP0000070106, MDP0000233885, MDP0000238147, MDP0000906801, MDP0000283500,
MDP0000682317, MDP0000805095, MDP0000301893, MDP0000219736, MDP0000319833, MDP0000297643, MDP0000121804, MDP0000533624, MDP0000281804, MDP0000624780, MDP0000287482, MDP0000241891, MDP0000324259, MDP0000283089, MDP0000256673, MDP0000152230, MDP0000266782, MDP0000333071, MDP0000181490, MDP0000318300, MDP0000271818, MDP0000281846, MDP0000220463, MDP0000189664, MDP0000581831,
MDP0000303750, MDP0000236597, MDP0000311681, MDP0000232800, MDP0000185169, MDP0000610054, MDP0000322755, MDP0000911918, MDP0000126575, MDP0000533239, MDP0000185641, MDP0000040083, MDP0000328933, MDP0000126103, MDP0000182108, MDP0000350622, MDP0000319574, MDP0000121840, MDP0000147846, MDP0000195595, MDP0000291591, MDP0000820525, MDP0000387702, MDP0000160227, MDP0000680593,
MDP0000788934, MDP0000871011, MDP0000162563, MDP0000142079, MDP0000182402, MDP0000164995, MDP0000282546, MDP0000276898, MDP0000243164, MDP0000235778, MDP0000241298, MDP0000281501, MDP0000162845, MDP0000826923, MDP0000266448, MDP0000659459, MDP0000354513, MDP0000181570, MDP0000249523, MDP0000537302, MDP0000142235, MDP0000783818, MDP0000184942, MDP0000193481, MDP0000135472,
MDP0000890106, MDP0000268250, MDP0000319733, MDP0000230842, MDP0000549956, MDP0000236154, MDP0000228658, MDP0000267462, MDP0000326359, MDP0000225318, MDP0000270811, MDP0000835812, MDP0000169915, MDP0000194880, MDP0000132535, MDP0000255781, MDP0000309169, MDP0000230533, MDP0000169405, MDP0000153639, MDP0000151293, MDP0000134202, MDP0000232052, MDP0000286931, MDP0000254936,
MDP0000638153, MDP0000823167, MDP0000701272, MDP0000283992, MDP0000233588, MDP0000208097, MDP0000134347, MDP0000195089, MDP0000840316, MDP0000744050, MDP0000135234, MDP0000648218, MDP0000135530, MDP0000354082, MDP0000138233, MDP0000351889, MDP0000207571, MDP0000237183, MDP0000362033, MDP0000874252, MDP0000169913, MDP0000885154, MDP0000262602, MDP0000164883, MDP0000237209,
MDP0000200518, MDP0000925194, MDP0000202953, MDP0000223811, MDP0000567048, MDP0000878830, MDP0000259683, MDP0000643021, MDP0000129830, MDP0000851026, MDP0000154435, MDP0000170568, MDP0000244988, MDP0000226540, MDP0000277639, MDP0000268186, MDP0000471541, MDP0000169745, MDP0000245344, MDP0000138452, MDP0000345372, MDP0000846070, MDP0000409273, MDP0000302426, MDP0000254730,
MDP0000299181, MDP0000348692, MDP0000119559, MDP0000237129, MDP0000238515, MDP0000717056, MDP0000861630, MDP0000401001, MDP0000230511, MDP0000361644, MDP0000711750, MDP0000200442, MDP0000157003, MDP0000271924, MDP0000390042, MDP0000249929, MDP0000242052, MDP0000208656, MDP0000295857, MDP0000774225, MDP0000538483, MDP0000298352, MDP0000666604, MDP0000527995, MDP0000266286,
MDP0000234595, MDP0000299506, MDP0000309644, MDP0000178537, MDP0000264827, MDP0000119414, MDP0000900422, MDP0000272942, MDP0000231207, MDP0000332506, MDP0000690427, MDP0000850802, MDP0000149007, MDP0000293200, MDP0000162939, MDP0000157297, MDP0000909037, MDP0000266699, MDP0000263209, MDP0000853497, MDP0000910069, MDP0000138182, MDP0000359410, MDP0000204955, MDP0000286969
